# Coenzyme metabolism > tetrapyrrol biosynthesis > heme biosynthesis and modification > ferrochelatase

Organism: Beta vulgaris
Source: MapMan bin assignment (PLAZA 5.0)

Genes assigned to this bin (4):
EL10Ac2g03918 EL10Ac3g05269 EL10Ac3g06866 EL10Ac9g21932

Identifier: 7.12.5.1
Parent bin: Coenzyme metabolism > tetrapyrrol biosynthesis > heme biosynthesis and modification
